L-arginine biosynthesis in Bos taurus

Class: Amino-acid biosynthesis. Proteins placed by automatic annotation (unreviewed entries).

Sub-pathway: L-arginine from L-ornithine and carbamoyl phosphate
Step 3 of 3: argininosuccinate lyase (EC 4.3.2.1). Genes: ASL (A0A3Q1MI98)
  2-(N(omega)-L-arginino)succinate = fumarate + L-arginine [RHEA:24020]

Sub-pathway: N(2)-acetyl-L-ornithine from L-glutamate
Step 1 of 4: amino-acid N-acetyltransferase (EC 2.3.1.1). Genes: NAGS (E1BMR7)
  L-glutamate + acetyl-CoA = N-acetyl-L-glutamate + CoA + H(+) [RHEA:24292]

Not placed at a step:
Other members. Genes: ASS (C4P325)
